A KEGG organism pathway
Organism: Pectobacterium aroidearum (Prokaryotes > Bacteria > Enterobacteria > Pectobacterium)
Projected from a reference pathway through KEGG orthologs, so not all of it need apply to this organism.

Reactions
  L-Aspartate => L-Asparagine. ATP + L-Aspartate + Ammonia <=> AMP + Diphosphate + L-Asparagine (R00483, EC 6.3.1.1). Catalysed by aspartate--ammonia ligase: asnA (I2D83_22005).
  L-Asparagine => L-Aspartate. L-Asparagine + H2O <=> L-Aspartate + Ammonia (R00485, EC 3.5.1.1). Catalysed by L-asparaginase: I2D83_01790, ansA (I2D83_10685), I2D83_16985; L-asparaginase / beta-aspartyl-peptidase: I2D83_21345.
  3-Cyano-L-alanine => gamma-Glutamyl-beta-cyanoalanine. 3-Cyano-L-alanine + L-Glutamate <=> gamma-Glutamyl-beta-cyanoalanine + H2O (R03970, EC 2.3.2.2). Catalysed by gamma-glutamyltranspeptidase / glutathione hydrolase: ggt (I2D83_00370).
  3-Aminopropiononitrile => gamma-Glutamyl-beta-aminopropiononitrile. 3-Aminopropiononitrile + L-Glutamate <=> gamma-Glutamyl-beta-aminopropiononitrile + H2O (R03971, EC 2.3.2.2). Catalysed by gamma-glutamyltranspeptidase / glutathione hydrolase: ggt.
  Dhurrin => (S)-4-Hydroxymandelonitrile. Dhurrin + H2O <=> (S)-4-Hydroxymandelonitrile + beta-D-Glucose (R10035, EC 3.2.1.21). Catalysed by beta-glucosidase: bglX (I2D83_08725).
  Glycine <=> L-Serine. 5,10-Methylenetetrahydrofolate + Glycine + H2O <=> Tetrahydrofolate + L-Serine (R00945, EC 2.1.2.1). Catalysed by glycine hydroxymethyltransferase: I2D83_02175, I2D83_06445.
  Prunasin => Mandelonitrile. Prunasin + H2O <=> Mandelonitrile + D-Glucose (R02558, EC 3.2.1.21). Catalysed by beta-glucosidase: bglX.
  Amygdalin => Prunasin. Prunasin + D-Glucose <=> Amygdalin + H2O (R02985, EC 3.2.1.21). Catalysed by beta-glucosidase: bglX.
  Lotaustralin => (2R)-2-Hydroxy-2-methylbutanenitrile. Lotaustralin + H2O <=> (2R)-2-Hydroxy-2-methylbutanenitrile + beta-D-Glucose (R10039, EC 3.2.1.21). Catalysed by beta-glucosidase: bglX.
  Linamarin => Acetone cyanohydrin. Linamarin + H2O <=> Acetone cyanohydrin + beta-D-Glucose (R10040, EC 3.2.1.21). Catalysed by beta-glucosidase: bglX.

The pathway described above: Cyanoamino acid metabolism - Pectobacterium aroidearum
KEGG pathway pari00460
Class: Metabolism > Metabolism of other amino acids
